Organism: Bifidobacterium breve 689b
Source: Bifidobacterium_breve_689b_PGDB PathoLogic 1.0 (computationally predicted pathway/genome database)

Reaction steps:
1. (S)-lactaldehyde + NADH + H+ <=> (S)-propane-1,2-diol + NAD+ (EC 1.1.1.77)
   enzyme: Lactaldehyde reductase, encoded by fucO (KFKCNJGC_01566)

Genes (1): fucO

This is the pathway L-lactaldehyde degradation (anaerobic)

Identifier: PWY0-1315
Pathway class: Lactaldehyde Degradation
Evidence: computational
